Novobiocin biosynthesis - Rouxiella sp. WC2420
KEGG pathway rou00401
Organism: Rouxiella sp. WC2420 (Prokaryotes > Bacteria > Enterobacteria > Rouxiella)
The steps and any description are KEGG's general ones. This genome's genes are matched to them by orthology.
Only part of this genome's gene assignments is listed here.
Class: Metabolism > Biosynthesis of other secondary metabolites

## Reactions
  L-Tyrosine <=> 3-(4-Hydroxyphenyl)pyruvate. L-Tyrosine + 2-Oxoglutarate <=> 3-(4-Hydroxyphenyl)pyruvate + L-Glutamate (R00734, EC 2.6.1.9). Catalysed by histidinol-phosphate aminotransferase: hisC (AB3G37_10355).
  Prephenate => 3-(4-Hydroxyphenyl)pyruvate. Prephenate + NAD+ <=> 3-(4-Hydroxyphenyl)pyruvate + CO2 + NADH + H+ (R01728, EC 1.3.1.12). Catalysed by chorismate mutase / prephenate dehydrogenase: tyrA (AB3G37_20450).
